Lipid metabolism > fatty acid biosynthesis > acetyl-CoA generation
Eucalyptus grandis, MapMan bin assignment (PLAZA 5.0)

Identifier: 5.1.2
Parent bin: Lipid metabolism > fatty acid biosynthesis
Child terms with annotated genes: Lipid metabolism > fatty acid biosynthesis > acetyl-CoA generation > plastidial pyruvate kinase (4); Lipid metabolism > fatty acid biosynthesis > acetyl-CoA generation > plastidial pyruvate dehydrogenase complex (6); Lipid metabolism > fatty acid biosynthesis > acetyl-CoA generation > plastidial acetyl-CoA synthetase (1); Lipid metabolism > fatty acid biosynthesis > acetyl-CoA generation > malonyl-CoA decarboxylase (2)

Lipid metabolism > fatty acid biosynthesis > acetyl-CoA generation > plastidial pyruvate kinase (4):
LOC104419799 LOC104441998 LOC104447905 LOC104456339

Lipid metabolism > fatty acid biosynthesis > acetyl-CoA generation > plastidial pyruvate dehydrogenase complex (6):
- LOC104444120 (pyruvate dehydrogenase E1 component subunit alpha-3, chloroplastic)
- LOC104444123 (pyruvate dehydrogenase E1 component subunit alpha-3, chloroplastic)
- LOC104444613 (pyruvate dehydrogenase E1 component subunit beta-3, chloroplastic)
- LOC104450230 (dihydrolipoyl dehydrogenase 2, chloroplastic)
- LOC104450780 (dihydrolipoyllysine-residue acetyltransferase component 5 of pyruvate dehydrogenase complex, chloroplastic)
- LOC104455709 (dihydrolipoyllysine-residue acetyltransferase component 4 of pyruvate dehydrogenase complex, chloroplastic)

Lipid metabolism > fatty acid biosynthesis > acetyl-CoA generation > plastidial acetyl-CoA synthetase (1):
- LOC104453510 (acetyl-coenzyme A synthetase, chloroplastic/glyoxysomal)

Lipid metabolism > fatty acid biosynthesis > acetyl-CoA generation > malonyl-CoA decarboxylase (2):
LOC104445678, LOC104445681
